Organism: Rattus norvegicus (translated from human by orthology)
Evidence: text mining, prediction, high-throughput screens or automatic expansion of pathway diagrams; not curated as such by hand

Text-mined or predicted regulation:
A6JJR8 acts on [this gene product] [NetworKIN; PMID 17570479]
Cdk1 (Cyclin-dependent kinase 1) acts on [this gene product] [NetworKIN; PMID 17570479]
Cdk2 acts on [this gene product] [NetworKIN; PMID 17570479]
Prkca acts on [this gene product] [NetworKIN; PMID 17570479]
Fos (Protein c-Fos) induces transcription of [this gene product] [ExTRI, GEREDB; PMID 12208848, 20876509]
Hes1 (Transcription factor HES-1) induces transcription of [this gene product] [ExTRI; PMID 22172337, 23037857]
Rbpj induces transcription of [this gene product] [ExTRI; PMID 19147558, 9032325]
A0A0G2JXN7 induces transcription of [this gene product] [ExTRI; PMID 24323359]
Fosl1 (Fos-related antigen 1) induces transcription of [this gene product] [ExTRI; PMID 12208848]
Gata3 induces transcription of [this gene product] [ExTRI, PAZAR, DoRothEA confidence D; PMID 18499801]
Pax6 (Paired box protein Pax-6) induces transcription of [this gene product] [ExTRI; PMID 11866432]
Prop1 induces transcription of [this gene product] [ExTRI, GEREDB; PMID 14732396]
Tp53 (Cellular tumor antigen p53) regulates transcription of [this gene product] [PAZAR, DoRothEA confidence D; PMID 21394211]
Transcription factors without a cited paper, each regulates transcription of [this gene product]: A0A8I5ZMQ8 [ARACNe-GTEx, PAZAR, DoRothEA confidence D]; Egr1, Ets1, Foxa1, Foxp1, Hnf4a, Mitf, Runx1, Spi1, Tfap2c [PAZAR, DoRothEA confidence D]

Target: A6K3C8
Identifier: A6K3C8